Prephenate biosynthesis in Arcicella aurantiaca

Class: Metabolic intermediate biosynthesis. Proteins placed by automatic annotation (unreviewed entries).

Sub-pathway: prephenate from chorismate
Step 1 of 1: chorismate mutase (EC 5.4.99.5); prephenate dehydratase (EC 4.2.1.51). Genes: LV89_02438 (A0A316EB89)
  chorismate = prephenate [RHEA:13897]
  prephenate + H(+) = 3-phenylpyruvate + CO2 + H2O [RHEA:21648]
